A KEGG organism pathway
Organism: Candidatus Nanosynbacter lyticus (Prokaryotes > Bacteria > Bacteria incertae sedis > Nanosynbacter)
Projected from a reference pathway through KEGG orthologs, so not all of it need apply to this organism.

## Reaction sequence 1 (genes listed for only part of it)
1. D-Glucose 1-phosphate => dTDP-glucose. dTTP + D-Glucose 1-phosphate <=> Diphosphate + dTDP-glucose (R02328, EC 2.7.7.24). Catalysed by glucose-1-phosphate thymidylyltransferase: TM7x_03670.
2. dTDP-glucose => dTDP-4-oxo-6-deoxy-D-glucose. dTDP-glucose <=> dTDP-4-oxo-6-deoxy-D-glucose + H2O (R06513, EC 4.2.1.46). Catalysed by dTDP-glucose 4,6-dehydratase: TM7x_03660.
3. dTDP-4-oxo-6-deoxy-D-glucose => dTDP-4-dehydro-beta-L-rhamnose. Reaction R06514. No gene is listed for this step.
4. dTDP-4-dehydro-beta-L-rhamnose => dTDP-L-rhamnose. dTDP-L-rhamnose + NADP+ <=> dTDP-4-dehydro-beta-L-rhamnose + NADPH + H+ (R02777, EC 1.1.1.133). Catalysed by dTDP-4-dehydrorhamnose reductase: TM7x_03695.

## Further reactions
- D-Glucose 1-phosphate <=> UDP-glucose. UTP + D-Glucose 1-phosphate <=> Diphosphate + UDP-glucose (R00289, EC 2.7.7.9). Catalysed by UTP--glucose-1-phosphate uridylyltransferase: TM7x_00835, TM7x_02365.

## Other genes on the map
- TM7x_03495: UDP-galactose-4-epimerase [K01784; EC 5.1.3.2]

Name of this pathway: O-Antigen nucleotide sugar biosynthesis - Candidatus Nanosynbacter lyticus
KEGG pathway sox00541
Class: Metabolism > Glycan biosynthesis and metabolism
